A KEGG organism pathway
Organism: Blastococcus montanus (Prokaryotes > Bacteria > Actinomycetota > Blastococcus)
Projected from a reference pathway through KEGG orthologs, so not all of it need apply to this organism.
Only part of this genome's gene assignments is listed here.

[Reaction sequence 1]
1. Pyruvate + Thiamin diphosphate => 2-(alpha-Hydroxyethyl)thiamine diphosphate. Pyruvate + Thiamin diphosphate <=> 2-(alpha-Hydroxyethyl)thiamine diphosphate + CO2 (R00014, EC 1.2.4.1). Catalysed by pyruvate dehydrogenase E1 component: aceE (ABDB74_06930).
2. 2-(alpha-Hydroxyethyl)thiamine diphosphate + Enzyme N6-(lipoyl)lysine <=> [Dihydrolipoyllysine-residue acetyltransferase] S-acetyldihydrolipoyllysine + Thiamin diphosphate (R03270, EC 1.2.4.1). Catalysed by pyruvate dehydrogenase E1 component: aceE.
3. [Dihydrolipoyllysine-residue acetyltransferase] S-acetyldihydrolipoyllysine <=> Acetyl-CoA + Enzyme N6-(dihydrolipoyl)lysine. Acetyl-CoA + Enzyme N6-(dihydrolipoyl)lysine <=> CoA + [Dihydrolipoyllysine-residue acetyltransferase] S-acetyldihydrolipoyllysine (R02569, EC 2.3.1.12). Catalysed by pyruvate dehydrogenase E2 component (dihydrolipoyllysine-residue acetyltransferase): sucB (ABDB74_07425).
Alternative to steps 1-3: Pyruvate => Acetyl-CoA. Pyruvate + CoA + NAD+ <=> Acetyl-CoA + CO2 + NADH + H+ (R00209, EC 1.2.1.104). Catalysed by pyruvate dehydrogenase E1 component: aceE; dihydrolipoyl dehydrogenase: lpdA (ABDB74_07430); pyruvate dehydrogenase E2 component (dihydrolipoyllysine-residue acetyltransferase): sucB.
4. Enzyme N6-(dihydrolipoyl)lysine <=> Enzyme N6-(lipoyl)lysine. Enzyme N6-(dihydrolipoyl)lysine + NAD+ <=> Enzyme N6-(lipoyl)lysine + NADH + H+ (R07618, EC 1.8.1.4). Catalysed by dihydrolipoyl dehydrogenase: lpdA.

[Reaction sequence 2]
1. Phosphoenolpyruvate + CO2 => Oxaloacetate. Orthophosphate + Oxaloacetate <=> H2O + Phosphoenolpyruvate + CO2 (R00345, EC 4.1.1.31). Catalysed by phosphoenolpyruvate carboxylase: ppc (ABDB74_03030).
2. Oxaloacetate <=> (S)-Malate. (S)-Malate + NAD+ <=> Oxaloacetate + NADH + H+ (R00342, EC 1.1.1.37). Catalysed by malate dehydrogenase: mdh (ABDB74_17640).

[Further reactions]
Pyruvate <=> Phosphoenolpyruvate. ATP + Pyruvate + Orthophosphate <=> AMP + Phosphoenolpyruvate + Diphosphate (R00206, EC 2.7.9.1). Catalysed by pyruvate, orthophosphate dikinase: ABDB74_10090.
Phosphoenolpyruvate => Pyruvate. ATP + Pyruvate <=> ADP + Phosphoenolpyruvate (R00200, EC 2.7.1.40). Catalysed by pyruvate kinase: pyk (ABDB74_08200).
Acetate <=> Acetyl adenylate. ATP + Acetate <=> Diphosphate + Acetyl adenylate (R00316, EC 6.2.1.1). Catalysed by acetyl-CoA synthetase: acs (ABDB74_02185), acs (ABDB74_06645).
Acetyl adenylate <=> Acetyl-CoA. Acetyl adenylate + CoA <=> AMP + Acetyl-CoA (R00236, EC 6.2.1.1). Catalysed by acetyl-CoA synthetase: acs.
Acetyl-CoA => Acetoacetyl-CoA. 2 Acetyl-CoA <=> CoA + Acetoacetyl-CoA (R00238, EC 2.3.1.9). Catalysed by acetyl-CoA C-acetyltransferase: ABDB74_01290, ABDB74_05480.
Acetyl-CoA => Malonyl-CoA. ATP + Acetyl-CoA + HCO3- <=> ADP + Orthophosphate + Malonyl-CoA (R00742, EC 6.4.1.2). Catalysed by acetyl-CoA carboxylase biotin carboxyl carrier protein: ABDB74_16500.
Acetyl-CoA => alpha-Isopropylmalate. alpha-Isopropylmalate + CoA <=> Acetyl-CoA + 3-Methyl-2-oxobutanoic acid + H2O (R01213, EC 2.3.3.13). Catalysed by 2-isopropylmalate synthase: leuA (ABDB74_02065), cimA (ABDB74_15825).
Phosphoenolpyruvate => Pyruvate. Nucleoside triphosphate + Pyruvate <=> NDP + Phosphoenolpyruvate (R02320, EC 2.7.1.40). Catalysed by pyruvate kinase: pyk.
Oxaloacetate <=> Phosphoenolpyruvate. GTP + Oxaloacetate <=> GDP + Phosphoenolpyruvate + CO2 (R00431, EC 4.1.1.32). Catalysed by phosphoenolpyruvate carboxykinase (GTP): ABDB74_19500.
Oxaloacetate <=> Phosphoenolpyruvate. ITP + Oxaloacetate <=> IDP + Phosphoenolpyruvate + CO2 (R00726, EC 4.1.1.32). Catalysed by phosphoenolpyruvate carboxykinase (GTP): ABDB74_19500.
(S)-Malate <=> Oxaloacetate. (S)-Malate + FAD <=> Oxaloacetate + FADH2 (R01257, EC 1.1.5.4). Catalysed by malate dehydrogenase (quinone): mqo (ABDB74_08935), mqo (ABDB74_18960).
Acetaldehyde <=> Acetate. Acetaldehyde + NAD+ + H2O <=> Acetate + NADH + H+ (R00710, EC 1.2.1.3). Catalysed by aldehyde dehydrogenase (NAD+): ABDB74_17520.

Name of this pathway: Pyruvate metabolism - Blastococcus montanus
KEGG pathway bmon00620
Class: Metabolism > Carbohydrate metabolism

[Modules complete in this genome]
CAM (Crassulacean acid metabolism), dark (M00168)
Pyruvate oxidation, pyruvate => acetyl-CoA (M00307)
